XMP biosynthesis via de novo pathway in Cerasibacillus quisquiliarum

Class: Purine metabolism. Proteins placed by automatic annotation (unreviewed entries).

Sub-pathway: XMP from IMP
Step 1 of 1: IMP dehydrogenase (EC 1.1.1.205). Genes: guaB (CQU01_14790, A0A511UZQ5)
  IMP + NAD(+) + H2O = XMP + NADH + H(+) [RHEA:11708]
